Organism: Streptomyces bathyalis. Proteins placed by automatic annotation (unreviewed entries).

Sub-pathway: (4-hydroxyphenyl)pyruvate from prephenate (NAD(+) route)
Step 1 of 1: prephenate dehydrogenase (EC 1.3.1.12). Genes: G4Z16_27735 (A0A7T1TAU5)
  prephenate + NAD(+) = 3-(4-hydroxyphenyl)pyruvate + CO2 + NADH [RHEA:13869]

Pathway: L-tyrosine biosynthesis (amino-acid biosynthesis) in Streptomyces bathyalis.
